# External stimuli response > light > red/far red light > phytochrome photoreceptor (PHY)

Organism: Oryza sativa ssp. indica
Source: MapMan bin assignment (PLAZA 5.0)

Genes assigned to this bin (3):
- OsR498G0305797300.01
- OsR498G0306945000.01
- OsR498G0307058300.01

Identifier: 26.1.1.1
Parent bin: External stimuli response > light > red/far red light
